# Folate biosynthesis - Sinorhizobium medicae
KEGG pathway smd00790
Organism: Sinorhizobium medicae (Prokaryotes > Bacteria > Alphaproteobacteria > Sinorhizobium)
Projected from a reference pathway through KEGG orthologs, so not all of it need apply to this organism.
Class: Metabolism > Metabolism of cofactors and vitamins

[Tetrahydrofolate biosynthesis, GTP => THF (module M00126, complete in this genome)]
1) GTP => Formamidopyrimidine nucleoside triphosphate. GTP + H2O <=> Formamidopyrimidine nucleoside triphosphate (R00428, EC 3.5.4.16). Catalysed by GTP cyclohydrolase IA: Smed_1049.
2) Formamidopyrimidine nucleoside triphosphate => 2,5-Diaminopyrimidine nucleoside triphosphate. Formamidopyrimidine nucleoside triphosphate + H2O <=> 2,5-Diaminopyrimidine nucleoside triphosphate + Formate (R05046, EC 3.5.4.16). Catalysed by GTP cyclohydrolase IA: Smed_1049.
3) 2,5-Diaminopyrimidine nucleoside triphosphate <=> 2,5-Diamino-6-(5'-triphosphoryl-3',4'-trihydroxy-2'-oxopentyl)-amino-4-oxopyrimidine (R05048, EC 3.5.4.16). Catalysed by GTP cyclohydrolase IA: Smed_1049.
4) 2,5-Diamino-6-(5'-triphosphoryl-3',4'-trihydroxy-2'-oxopentyl)-amino-4-oxopyrimidine => 7,8-Dihydroneopterin 3'-triphosphate. 7,8-Dihydroneopterin 3'-triphosphate + H2O <=> 2,5-Diamino-6-(5'-triphosphoryl-3',4'-trihydroxy-2'-oxopentyl)-amino-4-oxopyrimidine (R04639, EC 3.5.4.16). Catalysed by GTP cyclohydrolase IA: Smed_1049.
5) 7,8-Dihydroneopterin 3'-triphosphate => Dihydroneopterin phosphate. Reaction R04638. No gene is listed for this step.
6) Dihydroneopterin phosphate => 7,8-Dihydroneopterin. Reaction R04621. No gene is listed for this step.
Alternative to steps 5-6: 7,8-Dihydroneopterin 3'-triphosphate => 7,8-Dihydroneopterin. 7,8-Dihydroneopterin 3'-triphosphate + 3 H2O <=> 7,8-Dihydroneopterin + 3 Orthophosphate (R04620, EC 3.1.3.1). Catalysed by alkaline phosphatase D: Smed_2977.
7) 7,8-Dihydroneopterin => 6-(Hydroxymethyl)-7,8-dihydropterin. 7,8-Dihydroneopterin <=> Glycolaldehyde + 6-(Hydroxymethyl)-7,8-dihydropterin (R03504, EC 4.1.2.25). Catalysed by 7,8-dihydroneopterin aldolase/epimerase/oxygenase: Smed_1533.
8) 6-(Hydroxymethyl)-7,8-dihydropterin => 6-Hydroxymethyl-7,8-dihydropterin diphosphate. ATP + 6-(Hydroxymethyl)-7,8-dihydropterin <=> AMP + 6-Hydroxymethyl-7,8-dihydropterin diphosphate (R03503, EC 2.7.6.3). Catalysed by 2-amino-4-hydroxy-6-hydroxymethyldihydropteridine diphosphokinase: Smed_1532.
9) From the product of step 7: 6-(Hydroxymethyl)-7,8-dihydropterin => Dihydropteroate. 6-(Hydroxymethyl)-7,8-dihydropterin + 4-Aminobenzoate <=> Dihydropteroate + H2O (R03066, EC 2.5.1.15). Catalysed by dihydropteroate synthase: Smed_1534.
10) From the product of step 8: 6-Hydroxymethyl-7,8-dihydropterin diphosphate => Dihydropteroate. 6-Hydroxymethyl-7,8-dihydropterin diphosphate + 4-Aminobenzoate <=> Diphosphate + Dihydropteroate (R03067, EC 2.5.1.15). Catalysed by dihydropteroate synthase: Smed_1534.
11) Dihydropteroate => Dihydrofolate. ATP + Dihydropteroate + L-Glutamate <=> ADP + Orthophosphate + Dihydrofolate (R02237, EC 6.3.2.12, 6.3.2.17). Catalysed by dihydrofolate synthase / folylpolyglutamate synthase: Smed_3240.
12) Dihydrofolate <=> Tetrahydrofolate. Tetrahydrofolate + NAD+ <=> Dihydrofolate + NADH + H+ (R00936, EC 1.5.1.3). Catalysed by dihydrofolate reductase: Smed_2019. Alternatively: Tetrahydrofolate + NADP+ <=> Dihydrofolate + NADPH + H+ (R00939, EC 1.5.1.3). Catalysed by dihydrofolate reductase: Smed_2019.

[PreQ1 biosynthesis, GTP => 7-Aminomethyl-7-deazaguanine (module M00988, complete in this genome)]
1) GTP => Formamidopyrimidine nucleoside triphosphate. Reaction R00428 (Smed_1049), as in step 1 of module M00126.
2) Formamidopyrimidine nucleoside triphosphate => 2,5-Diaminopyrimidine nucleoside triphosphate. Reaction R05046 (Smed_1049), as in step 2 of module M00126.
3) 2,5-Diaminopyrimidine nucleoside triphosphate => 2,5-Diamino-6-(5'-triphosphoryl-3',4'-trihydroxy-2'-oxopentyl)-amino-4-oxopyrimidine. Reaction R05048 (Smed_1049), as in step 3 of module M00126.
4) 2,5-Diamino-6-(5'-triphosphoryl-3',4'-trihydroxy-2'-oxopentyl)-amino-4-oxopyrimidine => 7,8-Dihydroneopterin 3'-triphosphate. Reaction R04639 (Smed_1049), as in step 4 of module M00126.
5) 7,8-Dihydroneopterin 3'-triphosphate => 6-Carboxy-5,6,7,8-tetrahydropterin. 7,8-Dihydroneopterin 3'-triphosphate + H2O <=> 6-Carboxy-5,6,7,8-tetrahydropterin + Acetaldehyde + Triphosphate (R09959, EC 4.1.2.50). Catalysed by 6-pyruvoyltetrahydropterin/6-carboxytetrahydropterin synthase: Smed_4938.
6) 6-Carboxy-5,6,7,8-tetrahydropterin => 7-Carboxy-7-carbaguanine. 6-Carboxy-5,6,7,8-tetrahydropterin <=> 7-Carboxy-7-carbaguanine + Ammonia (R10002, EC 4.3.99.3). Catalysed by 7-carboxy-7-deazaguanine synthase: Smed_4937.
7) 7-Carboxy-7-carbaguanine => 7-Cyano-7-carbaguanine. 2 ATP + Ammonia + 7-Carboxy-7-carbaguanine <=> 2 AMP + 2 Diphosphate + 7-Cyano-7-carbaguanine (R09978, EC 6.3.4.20). Catalysed by 7-cyano-7-deazaguanine synthase: Smed_4939.
8) 7-Cyano-7-carbaguanine => 7-Aminomethyl-7-carbaguanine. 7-Aminomethyl-7-carbaguanine + 2 NADP+ <=> 7-Cyano-7-carbaguanine + 2 NADPH + 2 H+ (R07605, EC 1.7.1.13). Catalysed by 7-cyano-7-deazaguanine reductase: Smed_2293.

[Molybdenum cofactor biosynthesis, GTP => molybdenum cofactor (module M00880, complete in this genome)]
1) GTP => (8S)-3',8-Cyclo-7,8-dihydroguanosine 5'-triphosphate. GTP + S-Adenosyl-L-methionine + Reduced acceptor <=> (8S)-3',8-Cyclo-7,8-dihydroguanosine 5'-triphosphate + 5'-Deoxyadenosine + L-Methionine + Acceptor (R09394, EC 4.1.99.22). Catalysed by GTP 3',8-cyclase: Smed_1582.
2) (8S)-3',8-Cyclo-7,8-dihydroguanosine 5'-triphosphate => Precursor Z. (8S)-3',8-Cyclo-7,8-dihydroguanosine 5'-triphosphate + H2O <=> Precursor Z + Diphosphate (R11372, EC 4.6.1.17). Catalysed by cyclic pyranopterin monophosphate synthase: Smed_1410.
3) Precursor Z => Molybdopterin. Precursor Z + 2 Thiocarboxy-[sulfur-carrier protein] <=> Molybdopterin + 2 Sulfur-carrier protein (R09395, EC 2.8.1.12). Catalysed by molybdopterin synthase catalytic subunit: Smed_0779.
4) Molybdopterin => Adenylated molybdopterin. ATP + Molybdopterin <=> Diphosphate + Adenylated molybdopterin (R09726, EC 2.7.7.75). Catalysed by molybdopterin adenylyltransferase: Smed_0455.
5) Adenylated molybdopterin => Molybdoenzyme molybdenum cofactor. Adenylated molybdopterin + Molybdate <=> Molybdoenzyme molybdenum cofactor + AMP + H2O (R09735, EC 2.10.1.1). Catalysed by molybdopterin molybdotransferase: Smed_5487, Smed_5507, Smed_1411, Smed_5506.

[Further reactions]
GTP => 2,5-Diamino-6-(5-phospho-D-ribosylamino)pyrimidin-4(3H)-one. GTP + 4 H2O <=> Formate + 2,5-Diamino-6-(5-phospho-D-ribosylamino)pyrimidin-4(3H)-one + 2 Orthophosphate (R00425, EC 3.5.4.25). Catalysed by 3,4-dihydroxy 2-butanone 4-phosphate synthase / GTP cyclohydrolase II: Smed_0516.
7,8-Dihydroneopterin 3'-triphosphate => 6-Pyruvoyltetrahydropterin. 7,8-Dihydroneopterin 3'-triphosphate <=> 6-Pyruvoyltetrahydropterin + Triphosphate (R04286, EC 4.2.3.12). Catalysed by 6-pyruvoyltetrahydropterin/6-carboxytetrahydropterin synthase: Smed_4938.
7,8-Dihydroneopterin => 7,8-Dihydroxanthopterin. 7,8-Dihydroneopterin + Oxygen <=> 7,8-Dihydroxanthopterin + Formate + Glycolaldehyde (R11037, EC 1.13.11.81). Catalysed by 7,8-dihydroneopterin aldolase/epimerase/oxygenase: Smed_1533.
7,8-Dihydroneopterin <=> 7,8-Dihydromonapterin (R11073, EC 5.1.99.8). Catalysed by 7,8-dihydroneopterin aldolase/epimerase/oxygenase: Smed_1533.
Dihydrofolate <=> Folate. Dihydrofolate + NAD+ <=> Folate + NADH + H+ (R02235, EC 1.5.1.3). Catalysed by dihydrofolate reductase: Smed_2019.
Folate => Tetrahydrofolate. Tetrahydrofolate + 2 NAD+ <=> Folate + 2 NADH + 2 H+ (R00937, EC 1.5.1.3). Catalysed by dihydrofolate reductase: Smed_2019.
Tetrahydrofolate <=> THF-L-glutamate. ATP + Tetrahydrofolate + L-Glutamate <=> ADP + Orthophosphate + THF-L-glutamate (R00942, EC 6.3.2.17). Catalysed by dihydrofolate synthase / folylpolyglutamate synthase: Smed_3240.
Folate => Tetrahydrofolate. Tetrahydrofolate + 2 NADP+ <=> Folate + 2 NADPH + 2 H+ (R00940, EC 1.5.1.3). Catalysed by dihydrofolate reductase: Smed_2019.
Dihydrofolate <=> Folate. Dihydrofolate + NADP+ <=> Folate + NADPH + H+ (R02236, EC 1.5.1.3). Catalysed by dihydrofolate reductase: Smed_2019.
4a-Hydroxytetrahydrobiopterin => Dihydrobiopterin. 4a-Hydroxytetrahydrobiopterin <=> Dihydrobiopterin + H2O (R04734, EC 4.2.1.96). Catalysed by 4a-hydroxytetrahydrobiopterin dehydratase: Smed_3071.
7,8-Dihydrobiopterin => Tetrahydrobiopterin. Tetrahydrobiopterin + NADP+ <=> 7,8-Dihydrobiopterin + NADPH + H+ (R11765, EC 1.5.1.3). Catalysed by dihydrofolate reductase: Smed_2019.
Molybdoenzyme molybdenum cofactor => Guanylyl molybdenum cofactor. Molybdoenzyme molybdenum cofactor + GTP <=> Guanylyl molybdenum cofactor + Diphosphate (R11581, EC 2.7.7.77). Catalysed by molybdenum cofactor guanylyltransferase: Smed_5486, Smed_1584.
Molybdoenzyme molybdenum cofactor => Cytidylyl molybdenum cofactor. Molybdoenzyme molybdenum cofactor + CTP <=> Cytidylyl molybdenum cofactor + Diphosphate (R11582, EC 2.7.7.76). Catalysed by molybdenum cofactor cytidylyltransferase: Smed_1481.
Chorismate => 4-Amino-4-deoxychorismate. Chorismate + L-Glutamine <=> 4-Amino-4-deoxychorismate + L-Glutamate (R01716, EC 2.6.1.85). Catalysed by para-aminobenzoate synthetase component I: Smed_2685.
4-Amino-4-deoxychorismate => 4-Aminobenzoate. 4-Amino-4-deoxychorismate <=> 4-Aminobenzoate + Pyruvate (R05553, EC 4.1.3.38). Catalysed by 4-amino-4-deoxychorismate lyase: Smed_2686.
THF-polyglutamate <=> THF-polyglutamate. ATP + THF-polyglutamate(n) + L-Glutamate <=> ADP + Orthophosphate + THF-polyglutamate(n+1) (R04241, EC 6.3.2.17). Catalysed by dihydrofolate synthase / folylpolyglutamate synthase: Smed_3240.

[Modules complete in this genome]
Tetrahydrofolate biosynthesis, GTP => THF (M00126)
Molybdenum cofactor biosynthesis, GTP => molybdenum cofactor (M00880)
PreQ1 biosynthesis, GTP => 7-Aminomethyl-7-deazaguanine (M00988)
